# AMPK signaling pathway - Miniopterus natalensis (Natal long-fingered bat)
KEGG pathway mna04152
Organism: Miniopterus natalensis (Natal long-fingered bat) (Eukaryotes > Animals > Mammals > Chiroptera)
Derived from the reference map by orthology, which does not show that the pathway is active here.
Class: Environmental Information Processing > Signal transduction

AMP-activated protein kinase (AMPK) is a serine threonine kinase that is highly conserved through evolution. AMPK system acts as a sensor of cellular energy status. It is activated by increases in the cellular AMP:ATP ratio caused by metabolic stresses that either interfere with ATP production (eg, deprivation for glucose or oxygen) or that accelerate ATP consumption (eg, muscle contraction). Several upstream kinases, including liver kinase B1 (LKB1), calcium/calmodulin kinase kinase-beta (CaMKK beta), and TGF-beta-activated kinase-1 (TAK-1), can activate AMPK by phosphorylating a threonine residue on its catalytic alpha-subunit. Once activated, AMPK leads to a concomitant inhibition of energy-consuming biosynthetic pathways, such as protein, fatty acid and glycogen synthesis, and activation of ATP-producing catabolic pathways, such as fatty acid oxidation and glycolysis.

Interactions and regulation (reference wiring, genes placed by orthology):
- Key: -> activation, -| inhibition, => induced expression, =| repressed expression, --- binding, -+- dissociation, ..> indirect effect, -/- lost interaction, ... state change.
- beta-D-Fructose 2,6-bisphosphate -> PFKP/PFKM/PFKL
- beta-D-Fructose 2,6-bisphosphate -| FBP2/FBP1
- HNF4A => G6PC3/G6PC2; PCK1/PCK2
- LEP -> LEPR
- MAP3K7 -> PRKAA1 group (PRKAA1, PRKAA2, PRKAB2, PRKAB1, PRKAG1, PRKAG2, PRKAG3) (phosphorylation)
- PRKAA1 group -| ELAVL1
- PRKAA1 group -> PFKFB1 group (PFKFB1, PFKFB2, PFKFB3, PFKFB4); EEF2K; PPARGC1A; the complex of TSC1 + TSC2 (phosphorylation)
- PRKAA1 group -| CRTC2; GYS2/GYS1; LIPE; HMGCR; ACACB; ACACA; MTOR/RPTOR/AKT1S1; TBC1D1; CFTR (phosphorylation)
- PRKAA1 group -> CD36 (indirect effect)
- PRKAA1 group -| SREBF1 (indirect effect)
- CRTC2 => PCK1/PCK2; PPARGC1A
- EEF2K -| EEF2
- ELAVL1 -> CCND1; CCNA1/CCNA2
- PPARGC1A ... PPARGC1A
- PPARGC1A => SLC2A4
- TBC1D1 -| RAB2A group (RAB2A, RAB8A, RAB10, RAB11B, RAB14)
- RAB2A group -> SLC2A4
- SREBF1 => FASN; ACACA; SCD/SCD5
- the complex of TSC1 + TSC2 -| RHEB
- RHEB -> MTOR/RPTOR/AKT1S1
- MTOR/RPTOR/AKT1S1 -> RPS6KB1/RPS6KB2; PPARG
- MTOR/RPTOR/AKT1S1 -| EIF4EBP1; ULK1
- CREB1 group (CREB1, CREB3L3, CREB3L4, CREB3L1, CREB3L2, CREB3, CREB5) --- CRTC2
- ADIPOQ -> ADIPOR2/ADIPOR1
- ADIPOR2/ADIPOR1 -> Calcium cation (indirect effect)
- Calcium cation -> CAMKK2
- CAMKK2 -> PRKAA1 group (phosphorylation)
- ADRA1A -> PRKAA1 group (indirect effect)
- the complex of STRADA/STRADB + CAB39L/CAB39 + STK11 -> PRKAA1 group (phosphorylation)
- NAD+ -> SIRT1
- FOXO1/FOXO3 ... FOXO1/FOXO3
- CIDEA -| PRKAA1 group
- Malonyl-CoA -| CPT1A/CPT1B/CPT1C
- IGF1 -> IGF1R
- IGF1R -> IRS1/IRS2/IRS4
- IRS1/IRS2/IRS4 -> PIK3CB group (PIK3CB, PIK3CD, PIK3CA, PIK3R3, PIK3R1, PIK3R2)
- PIK3CB group -> Phosphatidylinositol-3,4,5-trisphosphate
- Phosphatidylinositol-3,4,5-trisphosphate -> PDPK1
- PDPK1 -> AKT1/AKT3/AKT2 (phosphorylation)
- AKT1/AKT3/AKT2 -| the complex of TSC1 + TSC2
- INSR -> IRS1/IRS2/IRS4

Genes:
- MAP3K7 (107533446): mitogen-activated protein kinase kinase kinase 7 isoform X1 [K04427; EC 2.7.11.25]
- STK11 (107534576): serine/threonine-protein kinase STK11 [K07298; EC 2.7.11.1]
- CAB39L (107531406): calcium-binding protein 39-like isoform X1 [K08272]
- CAB39 (107530769): calcium-binding protein 39 [K08272]
- STRADA (107530566): STE20-related kinase adapter protein alpha isoform X1 [K08271]
- STRADB (107533946): STE20-related kinase adapter protein beta isoform X1 [K17532]
- LEP (107537334): leptin [K05424]
- LEPR (107533557): leptin receptor isoform X1 [K05062]
- CAMKK2 (107529560): calcium/calmodulin-dependent protein kinase kinase 2 [K07359; EC 2.7.11.17]
- ADRA1A (107529888): alpha-1A adrenergic receptor isoform X1 [K04135]
- ADIPOQ (107527423): adiponectin [K07296]
- ADIPOR2 (107546463): adiponectin receptor protein 2 [K07297]
- ADIPOR1 (107536010): adiponectin receptor protein 1 [K07297]
- PRKAA1 (107545893): 5'-AMP-activated protein kinase catalytic subunit alpha-1 [K07198; EC 2.7.11.31]
- PRKAA2 (107530645): 5'-AMP-activated protein kinase catalytic subunit alpha-2 [K07198; EC 2.7.11.31]
- PRKAB2 (107543870): 5'-AMP-activated protein kinase subunit beta-2 [K07199]
- PRKAB1 (107528511): 5'-AMP-activated protein kinase subunit beta-1 isoform X1 [K07199]
- PRKAG1 (107528241): 5'-AMP-activated protein kinase subunit gamma-1 isoform X1 [K07200]
- PRKAG2 (107524897): 5'-AMP-activated protein kinase subunit gamma-2 isoform X1 [K07200]
- PRKAG3 (107524851): 5'-AMP-activated protein kinase subunit gamma-3 [K07200]
- PFKFB1 (107543148): 6-phosphofructo-2-kinase/fructose-2, 6-bisphosphatase 1 isoform X1 [K19028; EC 2.7.1.105, 3.1.3.46]
- PFKFB2 (107538920): 6-phosphofructo-2-kinase/fructose-2, 6-bisphosphatase 2 isoform X1 [K19029; EC 2.7.1.105, 3.1.3.46]
- PFKFB3 (107542452): 6-phosphofructo-2-kinase/fructose-2, 6-bisphosphatase 3 [K01103; EC 2.7.1.105, 3.1.3.46]
- PFKFB4 (107529427): 6-phosphofructo-2-kinase/fructose-2, 6-bisphosphatase 4 isoform X1 [K19030; EC 2.7.1.105, 3.1.3.46]
- FBP2 (107532305): fructose-1,6-bisphosphatase isozyme 2 [K03841; EC 3.1.3.11]
- FBP1 (107532310): fructose-1,6-bisphosphatase 1 [K03841; EC 3.1.3.11]
- PFKP (107538240): ATP-dependent 6-phosphofructokinase, platelet type [K00850; EC 2.7.1.11]
- PFKM (107528225): ATP-dependent 6-phosphofructokinase, muscle type [K00850; EC 2.7.1.11]
- PFKL (107537479): ATP-dependent 6-phosphofructokinase, liver type [K00850; EC 2.7.1.11]
- HNF4A (107542098): hepatocyte nuclear factor 4-alpha isoform X1 [K07292]
- G6PC3 (107528898): glucose-6-phosphatase 3 [K01084; EC 3.1.3.9]
- G6PC2 (107523967): glucose-6-phosphatase 2 isoform X1 [K01084; EC 3.1.3.9]
- PCK1 (107529837): phosphoenolpyruvate carboxykinase, cytosolic [GTP] [K01596; EC 4.1.1.32]
- PCK2 (107531716): phosphoenolpyruvate carboxykinase [GTP], mitochondrial isoform X1 [K01596; EC 4.1.1.32]
- CRTC2 (107543902): CREB-regulated transcription coactivator 2 isoform X1 [K16333]
- CREB1 (107524712): cyclic AMP-responsive element-binding protein 1 isoform X1 [K05870]
- CREB3L3 (107525737): cyclic AMP-responsive element-binding protein 3-like protein 3 isoform X1 [K09048]
- CREB3L4 (107543873): cyclic AMP-responsive element-binding protein 3-like protein 4 [K09048]
- CREB3L1 (107530327): cyclic AMP-responsive element-binding protein 3-like protein 1 [K09048]
- CREB3L2 (107544136): cyclic AMP-responsive element-binding protein 3-like protein 2 isoform X1 [K09048]
- CREB3 (107544933): cyclic AMP-responsive element-binding protein 3 [K09048]
- CREB5 (107544390): cyclic AMP-responsive element-binding protein 5 isoform X1 [K09047]
- PPARGC1A (107541239): peroxisome proliferator-activated receptor gamma coactivator 1-alpha isoform X1 [K07202]
- ELAVL1 (107529904): ELAV-like protein 1 isoform X1 [K13088]
- CCND1 (107537434): G1/S-specific cyclin-D1 [K04503]
- CCNA1 (107525165): cyclin-A1 [K06627]
- CCNA2 (107528451): cyclin-A2 [K06627]
- EEF2K (107544796): eukaryotic elongation factor 2 kinase isoform X1 [K08292; EC 2.7.11.20]
- EEF2 (107525639): elongation factor 2 [K03234]
- FOXO1 (107537551): forkhead box protein O1 [K07201]
- FOXO3 (107540694): forkhead box protein O3 [K09408]
- SIRT1 (107526052): NAD-dependent protein deacetylase sirtuin-1 [K11411; EC 2.3.1.286]
- SLC2A4 (107544606): solute carrier family 2, facilitated glucose transporter member 4 [K07191]
- GYS2 (107525344): glycogen [starch] synthase, liver [K00693; EC 2.4.1.11]
- GYS1 (107531899): glycogen [starch] synthase, muscle isoform X1 [K00693; EC 2.4.1.11]
- LIPE (107534157): hormone-sensitive lipase [K07188; EC 3.1.1.79]
- HMGCR (107531218): 3-hydroxy-3-methylglutaryl-Coenzyme A reductase [K00021; EC 1.1.1.34]
- SREBF1 (107524542): sterol regulatory element-binding protein 1 isoform X1 [K07197]
- FASN (107539079): fatty acid synthase [K00665; EC 2.3.1.85]
- ACACA (107535286): acetyl-CoA carboxylase 1 isoform X1 [K11262; EC 6.4.1.2, 6.3.4.14, 2.1.3.15]
- SCD (107542631): acyl-CoA desaturase [K00507; EC 1.14.19.1]
- SCD5 (107537146): stearoyl-CoA desaturase 5 [K00507; EC 1.14.19.1]
- ACACB (107533881): acetyl-CoA carboxylase 2 [K01946; EC 6.4.1.2, 6.3.4.14, 2.1.3.15]
- CPT1A (107537440): carnitine O-palmitoyltransferase 1, liver isoform [K08765; EC 2.3.1.21]
- CPT1B (107536060): carnitine O-palmitoyltransferase 1, muscle isoform [K19523; EC 2.3.1.21]
- CPT1C (107531792): carnitine O-palmitoyltransferase 1, brain isoform [K19524; EC 2.3.1.21]
- CIDEA (107525234): cell death activator CIDE-A [K25893]
- PPP2CA (107525394): serine/threonine-protein phosphatase 2A catalytic subunit alpha isoform [K04382; EC 3.1.3.16]
- PPP2CB (107534103): serine/threonine-protein phosphatase 2A catalytic subunit beta isoform [K04382; EC 3.1.3.16]
- PPP2R1A (107540441): serine/threonine-protein phosphatase 2A 65 kDa regulatory subunit A alpha isoform [K03456]
- PPP2R1B (107531299): serine/threonine-protein phosphatase 2A 65 kDa regulatory subunit A beta isoform [K03456]
- PPP2R2C (107524098): protein phosphatase 2, regulatory subunit B, gamma [K04354]
- PPP2R2A (107529884): serine/threonine-protein phosphatase 2A 55 kDa regulatory subunit B alpha isoform isoform X1 [K04354]
- PPP2R2D (107530370): serine/threonine-protein phosphatase 2A 55 kDa regulatory subunit B delta isoform isoform X1 [K04354]
- PPP2R2B (107529477): serine/threonine-protein phosphatase 2A 55 kDa regulatory subunit B beta isoform isoform X1 [K04354]
- PPP2R3B (107545227): serine/threonine-protein phosphatase 2A regulatory subunit B'' subunit beta [K11583]
- PPP2R3C (107526093): serine/threonine-protein phosphatase 2A regulatory subunit B'' subunit gamma isoform X1 [K11583]
- PPP2R3A (107546091): serine/threonine-protein phosphatase 2A regulatory subunit B'' subunit alpha isoform X1 [K11583]
- PPP2R5B (107533585): serine/threonine-protein phosphatase 2A 56 kDa regulatory subunit beta isoform isoform X1 [K11584]
- PPP2R5D (107536901): serine/threonine-protein phosphatase 2A 56 kDa regulatory subunit delta isoform [K11584]
- PPP2R5E (107545671): serine/threonine-protein phosphatase 2A 56 kDa regulatory subunit epsilon isoform [K11584]
- PPP2R5C (107536493): serine/threonine-protein phosphatase 2A 56 kDa regulatory subunit gamma isoform isoform X1 [K11584]
- PPP2R5A (107542012): serine/threonine-protein phosphatase 2A 56 kDa regulatory subunit alpha isoform [K11584]
- TBC1D1 (107532109): TBC1 domain family member 1 isoform X1 [K18341]
- RAB2A (107533111): ras-related protein Rab-2A [K07877]
- RAB8A (107534318): ras-related protein Rab-8A [K07901]
- RAB10 (107534189): ras-related protein Rab-10 [K07903]
- RAB11B (107529897): ras-related protein Rab-11B [K07905]
- RAB14 (107537662): ras-related protein Rab-14 [K07881]
- CFTR (107524880): cystic fibrosis transmembrane conductance regulator [K05031; EC 5.6.1.6]
- CD36 (107527173): platelet glycoprotein 4 [K06259]
- IGF1 (107545147): insulin-like growth factor I isoform X1 [K05459]
- IGF1R (107527774): insulin-like growth factor 1 receptor isoform X1 [K05087; EC 2.7.10.1]
- INSR (107540632): insulin receptor [K04527; EC 2.7.10.1]
- IRS1 (107525521): LOW QUALITY PROTEIN: insulin receptor substrate 1 [K16172]
- IRS2 (107530378): LOW QUALITY PROTEIN: insulin receptor substrate 2 [K07187]
- IRS4 (107526265): insulin receptor substrate 4 [K17446]
- PIK3CB (107532628): phosphatidylinositol 4,5-bisphosphate 3-kinase catalytic subunit beta isoform isoform X1 [K00922; EC 2.7.1.153]
- PIK3CD (107538463): phosphatidylinositol 4,5-bisphosphate 3-kinase catalytic subunit delta isoform [K00922; EC 2.7.1.153]
- PIK3CA (107541106): phosphatidylinositol 4,5-bisphosphate 3-kinase catalytic subunit alpha isoform [K00922; EC 2.7.1.153]
- PIK3R3 (107526728): phosphatidylinositol 3-kinase regulatory subunit gamma [K02649]
- PIK3R1 (107529317): phosphatidylinositol 3-kinase regulatory subunit alpha isoform X1 [K02649]
- PIK3R2 (107535325): phosphatidylinositol 3-kinase regulatory subunit beta [K02649]
- PDPK1 (107533364): 3-phosphoinositide-dependent protein kinase 1 [K06276; EC 2.7.11.1]
- AKT1 (107542383): RAC-alpha serine/threonine-protein kinase [K04456; EC 2.7.11.1]
- AKT3 (107528331): RAC-gamma serine/threonine-protein kinase isoform X1 [K04456; EC 2.7.11.1]
- AKT2 (107534199): RAC-beta serine/threonine-protein kinase isoform X1 [K04456; EC 2.7.11.1]
- TSC2 (107533380): tuberin isoform X1 [K07207]
- TSC1 (107524632): hamartin [K07206]
- RHEB (107524898): GTP-binding protein Rheb [K07208]
- MTOR (107540994): serine/threonine-protein kinase mTOR [K07203; EC 2.7.11.1]
- RPTOR (107532063): regulatory-associated protein of mTOR isoform X1 [K07204]
- AKT1S1 (107531871): proline-rich AKT1 substrate 1 isoform X1 [K16184]
- RPS6KB1 (107530082): ribosomal protein S6 kinase beta-1 isoform X1 [K04688; EC 2.7.11.1]
- RPS6KB2 (107537414): ribosomal protein S6 kinase beta-2 isoform X1 [K04688; EC 2.7.11.1]
- EIF4EBP1 (107535229): eukaryotic translation initiation factor 4E-binding protein 1 [K07205]
- PPARG (107534765): peroxisome proliferator-activated receptor gamma [K08530]
- ULK1 (107529676): serine/threonine-protein kinase ULK1 [K21357; EC 2.7.11.1]

Compounds on the reference map, across all species:
NAD+; ADP; AMP; Pyruvate; Acetyl-CoA; D-Glucose; Acyl-CoA; Calcium cation; Malonyl-CoA; D-Fructose 6-phosphate; Fatty acid; D-Fructose 1,6-bisphosphate; Quercetin; beta-D-Fructose 2,6-bisphosphate; alpha-D-Glucose 6-phosphate; Cl-; Berberine; beta-D-Glucose 6-phosphate; 1-(5'-Phosphoribosyl)-5-amino-4-imidazolecarboxamide; Phosphatidylinositol-3,4,5-trisphosphate; Metformin; Epigallocatechin gallate

Related pathways:
- Glycolysis / Gluconeogenesis; Fatty acid biosynthesis; Starch and sucrose metabolism; Biosynthesis of unsaturated fatty acids; Cell cycle; Autophagy - animal; mTOR signaling pathway; PI3K-Akt signaling pathway; Insulin signaling pathway; Adipocytokine signaling pathway
